Starch and sucrose metabolism in Anabaena variabilis (strain ATCC 29413 / PCC 7937)
Subsystem of Path2Models BMID000000140898, a genome-scale metabolic model of Anabaena variabilis (strain ATCC 29413 / PCC 7937). It holds 23 reactions and 38 genes.
The model assigns no subsystems; reactions are grouped by the KEGG pathway of their KEGG reaction, so a group may be only a fragment of its pathway. Arrows are two-way because the pipeline did not curate directions.

1. UDP-glucose:D-fructose 2-alpha-D-glucosyltransferase (MNXR57864_i), EC 2.4.1.13
   H(+) + sucrose + UDP ⇌ beta-D-fructofuranose + UDP-D-glucose(2-)  (intracellular)
   Genes: Ava_2283 or Ava_3753

2. ATP:D-fructose 6-phosphotransferase (MNXR35952_i), EC 2.7.1.1, 2.7.1.4
   H(+) + ADP + beta-D-fructofuranose 6-phosphate(2-) ⇌ beta-D-fructofuranose + ATP  (intracellular)
   Genes: Ava_2919 or MetaCyc_GCY3_2955_MONOMER

3. UTP:alpha-D-glucose-1-phosphate uridylyltransferase (MNXR37123_i), EC 2.7.7.9
   H(+) + diphosphate(3-) + UDP-D-glucose(2-) ⇌ H(+) + UTP (3-) + alpha-D-glucose 1-phosphate(2-)  (intracellular)
   Genes: Ava_4927 or MetaCyc_GCY3_4990_MONOMER

4. CTP:alpha-D-glucose-1-phosphate cytidylyltransferase (MNXR33817_i), EC 2.7.7.33
   H(+) + diphosphate(3-) + CDP-D-glucose(2-) ⇌ H(+) + CTP(3-) + alpha-D-glucose 1-phosphate(2-)  (intracellular)
   Genes: Ava_1106 or MetaCyc_GCY3_1118_MONOMER

5. ATP:alpha-D-glucose-1-phosphate adenylyltransferase (MNXR33815_i), EC 2.7.7.27
   H(+) + ATP + alpha-D-glucose 1-phosphate(2-) ⇌ diphosphate(3-) + ADP-D-glucose  (intracellular)
   Genes: Ava_2020 or MetaCyc_GCY3_2042_MONOMER

6. ADP-glucose:1,4-alpha-D-glucan 4-alpha-D-glucosyltransferase (MNXR59368_i), EC 2.4.1.21
   linear maltodextrin + ADP ⇌ ADP-D-glucose + linear maltodextrin  (intracellular)
   Genes: Ava_2631 or Ava_4775

7. 1,4-alpha-D-Glucan:1,4-alpha-D-glucan 6-alpha-D-(1,4-alpha-D-glucano)-transferase (MNXR59322_i), EC 2.4.1.18
   linear maltodextrin ⇌ starch  (intracellular)
   Genes: Ava_4479 or Ava_4616

8. 1,4-alpha-D-Glucan glucohydrolase (MNXR14893_i), EC 3.2.1.10, 3.2.1.3
   starch + H2O ⇌ starch + alpha-D-glucose  (intracellular)
   Genes: Ava_4198

9. 1,4-alpha-D-Glucan:orthophosphate alpha-D-glucosyltransferase (MNXR59323_i), EC 2.4.1.1
   linear maltodextrin + alpha-D-glucose 1-phosphate(2-) ⇌ starch + phosphate  (intracellular)
   Genes: Ava_1084 or Ava_2996

10. R09995 (MNXR61295_i)
   alpha,alpha-trehalose ⇌ starch  (intracellular)
   Genes: Ava_1427 or Ava_1428

11. ATP:alpha-D-glucose 6-phosphotransferase (MNXR14890_i), EC 2.7.1.1, 2.7.1.2
   H(+) + alpha-D-glucose 6-phosphate(2-) + ADP ⇌ ATP + alpha-D-glucose  (intracellular)
   Genes: Ava_0933 or Ava_2265 or Ava_4339 or Ava_4014

12. maltose glucohydrolase (MNXR14508_i), EC 3.2.1.20
   maltose + H2O ⇌ 2 alpha-D-glucose  (intracellular)
   Genes: Ava_1822 or Ava_2025

13. alpha-D-Glucose 6-phosphate phosphohydrolase (MNXR14892_i), EC 3.1.3.9
   H2O + alpha-D-glucose 6-phosphate(2-) ⇌ phosphate + alpha-D-glucose  (intracellular)
   Genes: Ava_0933 or Ava_2265 or Ava_4014 or Ava_4339

14. Cyclomaltodextrin dextrin-hydrolase (decyclizing) (MNXR59447_i), EC 3.2.1.54
   H2O + Cyclomaltodextrin ⇌ linear maltodextrin  (intracellular)
   Genes: Ava_2017

15. 1,4-alpha-D-Glucan:1,4-alpha-D-glucan 4-alpha-D-glycosyltransferase (MNXR59801_i), EC 2.4.1.25
   maltose ⇌ D-glucopyranose + linear maltodextrin  (intracellular)
   Genes: Ava_1822 or Ava_2025

16. alpha,alpha-trehalose glucohydrolase (MNXR5123_i), EC 3.2.1.28
   alpha,alpha-trehalose + H2O ⇌ 2 D-glucopyranose  (intracellular)
   Genes: Ava_1426

17. alpha-D-Glucose 1-phosphate 1,6-phosphomutase (MNXR34277_i), EC 5.4.2.10, 5.4.2.2, 5.4.2.5, 5.4.2.6, 5.4.2.8
   alpha-D-glucose 6-phosphate(2-) ⇌ alpha-D-glucose 1-phosphate(2-)  (intracellular)
   Genes: MetaCyc_GCY3_1755_MONOMER

18. UDP-glucose:NAD+ 6-oxidoreductase (MNXR24865_i), EC 1.1.1.22
   H2O + UDP-D-glucose(2-) + 2 NAD(+) ⇌ 3 H(+) + 2 NADH(2-) + UDP-alpha-D-glucuronate(3-)  (intracellular)
   Genes: Ava_4589 or MetaCyc_GCY3_4649_MONOMER

19. UDP-glucose:glycogen 4-alpha-D-glucosyltransferase (MNXR59419_i), EC 2.4.1.12
   UDP + Cellulose ⇌ UDP-D-glucose(2-) + Cellulose  (intracellular)
   Genes: Ava_1568

20. UDP-glucose:D-fructose-6-phosphate 2-alpha-D-glucosyltransferase (MNXR56359_i), EC 2.4.1.14
   H(+) + sucrose 6(F)-phosphate(2-) + UDP ⇌ UDP-D-glucose(2-) + beta-D-fructofuranose 6-phosphate(2-)  (intracellular)

21. alpha-D-Glucose 6-phosphate ketol-isomerase (MNXR35757_i), EC 5.3.1.9
   beta-D-fructofuranose 6-phosphate(2-) ⇌ alpha-D-glucose 6-phosphate(2-)  (intracellular)
   Genes: Ava_3708 or MetaCyc_GCY3_3754_MONOMER

22. beta-D-Glucose 1-phosphate 1,6-phosphomutase (MNXR6562_i), EC 5.4.2.6
   beta-D-glucose 1-phosphate(2-) ⇌ beta-D-glucose 6-phosphate(2-)  (intracellular)
   Genes: Ava_3752 or Ava_4630 or MetaCyc_GCY3_3111_MONOMER or MetaCyc_GCY3_4690_MONOMER

23. sucrose-6F-phosphate phosphohydrolase (MNXR5914_i), EC 3.1.3.24
   sucrose + phosphate ⇌ sucrose 6(F)-phosphate(2-) + H2O  (intracellular)
   Genes: MetaCyc_GCY3_2855_MONOMER